Nucleotide metabolism > deoxynucleotides > catabolism > deoxyuridine triphosphatase (DUT)
Eucalyptus grandis, MapMan bin assignment (PLAZA 5.0)

Identifier: 6.3.3.2
Parent bin: Nucleotide metabolism > deoxynucleotides > catabolism

Genes assigned to this bin (1):
- LOC104448747 (deoxyuridine 5'-triphosphate nucleotidohydrolase)
